# Pantothenate and CoA biosynthesis - Cryptococcus gattii
KEGG pathway cgi00770
Organism: Cryptococcus gattii (Eukaryotes > Fungi > Basidiomycetes > Tremellomycetes)
Genes are placed on KEGG's reference pathway by orthology. The organism may not use every step.
Class: Metabolism > Metabolism of cofactors and vitamins

Coenzyme A biosynthesis, pantothenate => CoA (module M00120, complete in this genome)
1) Pantothenate => D-4'-Phosphopantothenate. ATP + Pantothenate <=> ADP + D-4'-Phosphopantothenate (R03018, EC 2.7.1.33). Catalysed by type II pantothenate kinase: CGB_C7120C.
2) D-4'-Phosphopantothenate => (R)-4'-Phosphopantothenoyl-L-cysteine. ATP + D-4'-Phosphopantothenate + L-Cysteine <=> AMP + Diphosphate + (R)-4'-Phosphopantothenoyl-L-cysteine (R04230, EC 6.3.2.51). Catalysed by phosphopantothenate---cysteine ligase (ATP): CGB_E4190C.
3) (R)-4'-Phosphopantothenoyl-L-cysteine => Pantetheine 4'-phosphate. (R)-4'-Phosphopantothenoyl-L-cysteine <=> Pantetheine 4'-phosphate + CO2 (R03269, EC 4.1.1.36). Catalysed by phosphopantothenoylcysteine decarboxylase: CGB_B3300W, CGB_J2110W.
4) Pantetheine 4'-phosphate <=> Dephospho-CoA. ATP + Pantetheine 4'-phosphate <=> Diphosphate + Dephospho-CoA (R03035, EC 2.7.7.3). Catalysed by pantetheine-phosphate adenylyltransferase: CGB_B5110W.
5) Dephospho-CoA => CoA. ATP + Dephospho-CoA <=> ADP + CoA (R00130, EC 2.7.1.24). Catalysed by dephospho-CoA kinase: CGB_C6160W.

Pantothenate biosynthesis, valine/L-aspartate => pantothenate (module M00119, partly present)
1) L-Valine <=> 3-Methyl-2-oxobutanoic acid. L-Valine + 2-Oxoglutarate <=> 3-Methyl-2-oxobutanoic acid + L-Glutamate (R01214, EC 2.6.1.42). Catalysed by branched-chain amino acid aminotransferase: CGB_L3730W, CGB_N1380W.
2) 3-Methyl-2-oxobutanoic acid => 2-Dehydropantoate. Reaction R01226. No gene is listed for this step.
3) 2-Dehydropantoate <=> (R)-Pantoate. (R)-Pantoate + NADP+ <=> 2-Dehydropantoate + NADPH + H+ (R02472, EC 1.1.1.169). Catalysed by 2-dehydropantoate 2-reductase: CGB_F3460C, CGB_L1270C.
4) New starting compound: L-Aspartate => beta-Alanine. Reaction R00489. No gene is listed for this step.
5) (R)-Pantoate + beta-Alanine => Pantothenate. ATP + (R)-Pantoate + beta-Alanine <=> AMP + Diphosphate + Pantothenate (R02473, EC 6.3.2.1). Catalysed by pantoate--beta-alanine ligase: CGB_I1230W.

Further reactions
- 3-Aminopropanal => beta-Alanine. 3-Aminopropanal + NAD+ + H2O <=> beta-Alanine + NADH + H+ (R00904, EC 1.2.1.3). Catalysed by aldehyde dehydrogenase (NAD+): CGB_D1930W, CGB_D4470W, CGB_F1340C, CGB_M0210C.
- CoA + Apo-[acyl-carrier protein] => Acyl-carrier protein + Adenosine 3',5'-bisphosphate. CoA + Apo-[acyl-carrier protein] <=> Adenosine 3',5'-bisphosphate + Acyl-carrier protein (R01625, EC 2.7.8.7, 2.7.8.-). Catalysed by holo-[acyl-carrier protein] synthase: CGB_H5170W; 4'-phosphopantetheinyl transferase: CGB_G1125C.
- Pyruvate => (S)-2-Acetolactate. (S)-2-Acetolactate + CO2 <=> 2 Pyruvate (R00226, EC 2.2.1.6). Catalysed by acetolactate synthase I/II/III large subunit: CGB_B2830W; acetolactate synthase I/III small subunit: CGB_N2230C.
- (S)-2-Acetolactate => (R)-2,3-Dihydroxy-3-methylbutanoate. (R)-2,3-Dihydroxy-3-methylbutanoate + NADP+ <=> (S)-2-Acetolactate + NADPH + H+ (R04439, EC 1.1.1.86). Catalysed by ketol-acid reductoisomerase: CGB_F3300C.
- (R)-2,3-Dihydroxy-3-methylbutanoate => 3-Methyl-2-oxobutanoic acid. (R)-2,3-Dihydroxy-3-methylbutanoate <=> 3-Methyl-2-oxobutanoic acid + H2O (R04441, EC 4.2.1.9). Catalysed by dihydroxy-acid dehydratase: CGB_L1530C.
- 5,6-Dihydrouracil => 3-Ureidopropionate. 5,6-Dihydrouracil + H2O <=> 3-Ureidopropionate (R02269, EC 3.5.2.2). Catalysed by dihydropyrimidinase: CGB_F4660C.
- Pantetheine => Pantetheine 4'-phosphate. ATP + Pantetheine <=> ADP + Pantetheine 4'-phosphate (R02971, EC 2.7.1.33). Catalysed by type II pantothenate kinase: CGB_C7120C.
- N-((R)-Pantothenoyl)-L-cysteine => (R)-4'-Phosphopantothenoyl-L-cysteine. ATP + N-((R)-Pantothenoyl)-L-cysteine <=> ADP + (R)-4'-Phosphopantothenoyl-L-cysteine (R04391, EC 2.7.1.33). Catalysed by type II pantothenate kinase: CGB_C7120C.

Compounds on the reference map, across all species
CoA; Pyruvate; L-Aspartate; Adenosine 3',5'-bisphosphate; L-Cysteine; beta-Alanine; Uracil; 3-Methyl-2-oxobutanoic acid; L-Valine; Acyl-carrier protein; 5,6-Dihydrouracil; (R)-Pantoate; Spermine; Pantetheine; Pantothenate; Dephospho-CoA; 2-Dehydropantoate; (R)-4-Dehydropantoate; (R)-3,3-Dimethylmalate; Pantetheine 4'-phosphate; 3-Ureidopropionate; D-4'-Phosphopantothenate; Apo-[acyl-carrier protein]; N-((R)-Pantothenoyl)-L-cysteine; (R)-2,3-Dihydroxy-3-methylbutanoate; (R)-4'-Phosphopantothenoyl-L-cysteine; 3-Aminopropanal; Pantothenol; (S)-2-Acetolactate; (R)-4-Phosphopantoate

Modules complete in this genome
- Valine/isoleucine biosynthesis, pyruvate => valine / 2-oxobutanoate => isoleucine (M00019)
- Coenzyme A biosynthesis, pantothenate => CoA (M00120)

Related pathways
- Glycolysis / Gluconeogenesis; Pyrimidine metabolism; Alanine, aspartate and glutamate metabolism; Cysteine and methionine metabolism; Arginine and proline metabolism; beta-Alanine metabolism; Propanoate metabolism
